Organism: Carica papaya
Source: MapMan bin assignment (PLAZA 5.0)

Genes assigned to this bin (1):
- Cpa.g.sc29.41

MapMan bin: Secondary metabolism > phenolics > flavonoid biosynthesis > anthocyanidins > anthocyanidin synthase
Identifier: 9.2.2.10.2
Parent bin: Secondary metabolism > phenolics > flavonoid biosynthesis > anthocyanidins
